Protoheme biosynthesis in Coptotermes formosanus

Class: Porphyrin-containing compound metabolism. Proteins placed by automatic annotation (unreviewed entries).

Sub-pathway: protoheme from protoporphyrin-IX
Step 1 of 1: protoporphyrin ferrochelatase (EC 4.98.1.1). Genes: Cfor_10798 (A0A6L2PUP9)
  heme b + 2 H(+) = protoporphyrin IX + Fe(2+) [RHEA:22584]
